L-tryptophan biosynthesis in Ustilago trichophora

Class: Amino-acid biosynthesis. Proteins placed by automatic annotation (unreviewed entries).

Sub-pathway: L-tryptophan from chorismate
Step 4 of 5: indole-3-glycerol-phosphate synthase (EC 4.1.1.48); phosphoribosylanthranilate isomerase (EC 5.3.1.24); anthranilate synthase (EC 4.1.3.27). Genes: UTRI_02908 (A0A5C3ESH5)
  1-(2-carboxyphenylamino)-1-deoxy-D-ribulose 5-phosphate + H(+) = (1S,2R)-1-C-(indol-3-yl)glycerol 3-phosphate + CO2 + H2O [RHEA:23476]
  N-(5-phospho-beta-D-ribosyl)anthranilate = 1-(2-carboxyphenylamino)-1-deoxy-D-ribulose 5-phosphate [RHEA:21540]
  chorismate + L-glutamine = anthranilate + pyruvate + L-glutamate + H(+) [RHEA:21732]
Step 5 of 5: tryptophan synthase (EC 4.2.1.20). Genes: UTRI_05294 (A0A5C3ELQ5), UTRI_05294_B (A0A5C3EMW4)
  (1S,2R)-1-C-(indol-3-yl)glycerol 3-phosphate + L-serine = D-glyceraldehyde 3-phosphate + L-tryptophan + H2O [RHEA:10532]

Not placed at a step:
Other members. Genes: UTRI_00356_B (A0A5C3DP32), UTRI_00356 (A0A5C3DV26)
